EMBL GEMs Pseudarthrobacter chlorophenolicus A6: Butanoate metabolism
Organism: Pseudarthrobacter chlorophenolicus A6
3 reactions and 3 genes.
The model file names no subsystems; reactions are grouped by the subsystem or pathway that their identifiers have in BiGG, VMH, KEGG or MetaCyc, so a group may be only a fragment of its pathway.

reaction | equation | compartment | EC | gene rule | PMID
Acetoin dehydrogenase | NAD+ + R Acetoin => H+ + NADH + Diacetyl | cytosol | 1.1.1.303 | WP_015936966.1 | -
Acetoin dehydrogenase | NADP+ + R Acetoin => H+ + NADPH + Diacetyl | cytosol | - | WP_015936966.1 | -
HCO3 equilibration reaction | CO2 + H2O <=> H+ + Bicarbonate | cytosol | 4.2.1.1 | WP_015936467.1 or WP_015937036.1 (can also be spontaneous) | -